Organism: Homo sapiens
Evidence: text mining, prediction, high-throughput screens or automatic expansion of pathway diagrams; not curated as such by hand

Text-mined or predicted regulation:
Transcription factors without a cited paper, each regulates transcription of [this gene product]: CTCF [ARACNe-GTEx, ENCODE-proximal, PAZAR, DoRothEA confidence D]; CTCFL [ENCODE-proximal]; E2F1, E2F4, ETS1, FOS, FOXA1, MITF, STAT1, TFAP2C [PAZAR, DoRothEA confidence D]
Phosphorylation at Ser14 by CSNK2A1 [PhosphoNetworks]
Phosphorylation at Ser16 by CSNK2A1 [PhosphoNetworks]
Phosphorylation at Ser18 by CSNK2A1 [PhosphoNetworks]
Phosphorylation at Ser65 by CSNK2A1 [PhosphoNetworks]
Phosphorylation at Ser66 by BUB1 [PhosphoNetworks]
Phosphorylation at Ser69 by CSNK2A1 [PhosphoNetworks]
Phosphorylation at Ser71 by CSNK2A1 [PhosphoNetworks]
Phosphorylation at Ser73 by CSNK2A1 [PhosphoNetworks]
Phosphorylation at Ser164 by PRKACA [PhosphoNetworks]; RAF1 [PhosphoNetworks]
Phosphorylation at Ser226 by CSNK2A1 [PhosphoNetworks]
Phosphorylation at Thr349 by CSNK2A1 [PhosphoNetworks]
Phosphorylation at Ser356 by CSNK2A1 [PhosphoNetworks]
Phosphorylation at Ser364 by CSNK2A1 [PhosphoNetworks]

Target: PHAX
Identifier: Q9H814
Protein name: Phosphorylated adapter RNA export protein